Carbohydrate metabolism > nucleotide sugar biosynthesis > UDP-N-acetylglucosamine biosynthesis > de novo biosynthesis > N-acetylglucosamine-phosphate mutase
Manihot esculenta, MapMan bin assignment (MapMan store resource 540)

Identifier: 3.13.9.1.3
Parent bin: Carbohydrate metabolism > nucleotide sugar biosynthesis > UDP-N-acetylglucosamine biosynthesis > de novo biosynthesis

Genes assigned to this bin (1):
- LOC110602618 (phosphoacetylglucosamine mutase)
